Pathway: Carotenoid biosynthesis - Microcella alkaliphila
KEGG pathway malk00906
Organism: Microcella alkaliphila (Prokaryotes > Bacteria > Actinomycetota > Microcella)
Derived from the reference map by orthology, which does not show that the pathway is active here.
Class: Metabolism > Metabolism of terpenoids and polyketides

[Reactions]
- Geranylgeranyl diphosphate => Prephytoene diphosphate. 2 Geranylgeranyl diphosphate <=> Diphosphate + Prephytoene diphosphate (R02065, EC 2.5.1.32). Catalysed by 15-cis-phytoene synthase: MalAC0309_0137.
- Prephytoene diphosphate => 15-cis-Phytoene. Prephytoene diphosphate <=> Diphosphate + 15-cis-Phytoene (R04218, EC 2.5.1.32). Catalysed by 15-cis-phytoene synthase: MalAC0309_0137.
- Prephytoene diphosphate => 15-cis-Phytoene. Prephytoene diphosphate <=> all-trans-Phytoene + Diphosphate (R07270, EC 2.5.1.32). Catalysed by 15-cis-phytoene synthase: MalAC0309_0137.

[Compounds on the reference map, across all species]
Geranylgeranyl diphosphate; trans,trans-Farnesyl diphosphate; beta-Carotene; Prephytoene diphosphate; Presqualene diphosphate; all-trans-Phytoene; all-trans-Phytofluene; 15-cis-Phytoene; all-trans-zeta-Carotene; all-trans-Neurosporene; Lycopene; alpha-Carotene; beta-Zeacarotene; gamma-Carotene; Abscisate; Zeaxanthin; Antheraxanthin; Astaxanthin; Canthaxanthin; Capsanthin; Capsorubin; delta-Carotene; Zeinoxanthin; beta-Cryptoxanthin; Echinenone; Lutein; Neoxanthin; Neurosporaxanthin; Torulene; Violaxanthin; Strigol; Phaseic acid; 9'-cis-Neoxanthin; 9-cis-Violaxanthin; Xanthoxin; Xanthoxic acid; Abscisic aldehyde; Abscisic alcohol; 8'-Hydroxyabscisate; 9,9'-dicis-zeta-Carotene; 7,9,7',9'-tetracis-Lycopene; 1'-Hydroxy-gamma-carotene; 1'-Hydroxytorulene; 1'-Hydroxy-gamma-carotene glucoside; 1'-Hydroxy-gamma-carotene glucoside ester; 3,4-Dehydrolycopene; 3,4-Dehydrorhodopin; Anhydrorhodovibrin; Rhodovibrin; Hydroxyspirilloxanthin; Spirilloxanthin; 2-Ketospirilloxanthin; 2,2'-Diketospirilloxanthin; 3,4-Dihydroanhydrorhodovibrin; 3',4'-Dihydrorhodovibrin; 3,4,3',4'-Tetrahydrospirilloxanthin; Chloroxanthin; 3,4-Dihydrospheroidene; Demethylspheroidene; Spheroidene; Hydroxyspheroidene; Spheroidenone; Hydroxyspheroidenone; Chlorobactene; Hydroxychlorobactene; Hydroxychlorobactene glucoside; Hydroxychlorobactene glucoside ester; (2'S)-Deoxymyxol 2'-(2,4-di-O-methyl-alpha-L-fucoside); (3R,2'S)-Myxol 2'-(2,4-di-O-methyl-alpha-L-fucoside); (2'S)-Deoxymyxol 2'-alpha-L-fucoside; (3R,2'S)-Myxol 2'-alpha-L-fucoside; (3S,2'S)-4-Ketomyxol 2'-alpha-L-fucoside; Isorenieratene; 3'-Hydroxyechinenone; 3-Hydroxyechinenone; Phoenicoxanthin; Adonixanthin; Zeaxanthin diglucoside; Abscisic acid glucose ester; Dihydrophaseic acid; alpha-Cryptoxanthin; Thermocryptoxanthin; Thermozeaxanthin; Thermobiszeaxanthin; 4,4'-Diapophytoene; 4,4'-Diaponeurosporene; 4,4'-Diaponeurosporenic acid; Glucosyl-4,4'-diaponeurosporenoate; Staphyloxanthin; Rhodopinal; Rhodopinal glucoside; (2S,2'S)-Oscillol; (2S,2'S)-Oscillol 2,2'-di(alpha-L-fucoside); epsilon-Carotene; R.g.-Keto I; R.g.-Keto III; Thiothece-474; Okenone; Caloxanthin; Nostoxanthin; 7,8-Dihydro-beta-carotene; beta-Isorenieratene; Astaxanthin diester; Strigolactone ABC-rings; 5-Deoxystrigol; 7,9,9'-tricis-Neurosporene; 9,15,9'-tricis-zeta-Carotene; 15,9'-dicis-Phytofluene; 1-Hydroxy-1,2-dihydrolycopene; 4,4'-Diapolycopene; 4,4'-Diapolycopenedial; 4,4'-Diaponeurosporen-4-al; 4'-Apo-beta,psi-caroten-4'-al; 9-cis-beta-Carotene; 9-cis-10'-Apo-beta-carotenal; Carlactone; 4,4'-Diapolycopene-4,4'-dioate; Dihydroisopentenyldehydrorhodopin; Isopentenyldehydrorhodopin; Dihydrobisanhydrobacterioruberin; 1'-Hydroxy-1',2'-dihydro-beta,psi-caroten-4'-one; Bisanhydrobacterioruberin; Monoanhydrobacterioruberin; Bacterioruberin; Sorgomol; (11R)-Carlactonoic acid; (11R)-Methyl carlactonoate; (11R)-Hydroxymethyl carlactonoate

[Related pathways]
- Terpenoid backbone biosynthesis
